External stimuli response > symbiont > symbiosis signalling pathway > CCaMK-IPD3 kinase complex > component IPD3/CYCLOPS
Digitaria exilis, MapMan bin assignment (PLAZA 5.0)

Identifier: 26.10.1.5.2
Parent bin: External stimuli response > symbiont > symbiosis signalling pathway > CCaMK-IPD3 kinase complex

Genes assigned to this bin (2):
- Dexi4A01G0001050
- Dexi4B01G0001170
